Organism: Chinchilla lanigera
Source: Rat Genome Database Pathway Ontology annotations
Evidence codes: ISO sequence orthology

Genes annotated directly (6):
- Ilk (integrin linked kinase): ISO PMID:18772397
- Itga1 (integrin subunit alpha 1): ISO PMID:10536667
- Itga11 (integrin subunit alpha 11): ISO PMID:18772397
- Itga4 (integrin subunit alpha 4): ISO PMID:11782963; ISO PMID:18772397
- Itga8 (integrin subunit alpha 8): ISO PMID:9054500
- Itga9 (integrin subunit alpha 9): ISO PMID:18772397

Pathway: altered integrin mediated signaling pathway
An integrin signaling pathway that deviates from what its normal course should be. Aberrant integrin signaling pathway, alone or in combination with other pathways underlies various diseases. An example is hypertrophic cardiomyopathy that involves integrins and the synergy between integrins and growth factors. Aberrant integrin signaling has also been correlated with tumor progression in several cancers.
Identifier: PW:0000295
Parent terms: is a integrin mediated signaling pathway; is a altered cell adhesion signaling pathway
